Organism: Lupinus albus
Source: MapMan bin assignment (PLAZA 5.0)

Genes assigned to this bin (2):
- Lalb_Chr05g0219541
- Lalb_Chr16g0385011

MapMan bin: Vesicle trafficking > ER export trafficking > Coat protein II (COPII) coatomer machinery > coat protein recruiting > guanyl-nucleotide exchange factor (Sec12)
Identifier: 22.1.1.2.2
Parent bin: Vesicle trafficking > ER export trafficking > Coat protein II (COPII) coatomer machinery > coat protein recruiting
